Organism: Frigidibacter mobilis. Proteins placed by automatic annotation (unreviewed entries).

Sub-pathway: (R)-lactate from methylglyoxal
Step 2 of 2: hydroxyacylglutathione hydrolase (EC 3.1.2.6). Genes: gloB (AKL17_0930, A0A165SHP2)
  an S-(2-hydroxyacyl)glutathione + H2O = a 2-hydroxy carboxylate + glutathione + H(+) [RHEA:21864]

Pathway: methylglyoxal degradation (secondary metabolite metabolism) in Frigidibacter mobilis.
